Riboflavin biosynthesis in Chryseobacterium manosquense

Class: Cofactor biosynthesis. Proteins placed by automatic annotation (unreviewed entries).

Sub-pathway: 2-hydroxy-3-oxobutyl phosphate from D-ribulose 5-phosphate
Step 1 of 1: 3,4-dihydroxy-2-butanone-4-phosphate synthase (EC 4.1.99.12). Genes: ribB (H0S70_13105, A0A7H1DW89)
  D-ribulose 5-phosphate = (2S)-2-hydroxy-3-oxobutyl phosphate + formate + H(+) [RHEA:18457]

Sub-pathway: 5-amino-6-(D-ribitylamino)uracil from GTP
Step 1 of 4: GTP cyclohydrolase II (EC 3.5.4.25). Genes: ribA (H0S70_12405, A0A7H1DVW6)
  GTP + 4 H2O = 2,5-diamino-6-hydroxy-4-(5-phosphoribosylamino)-pyrimidine + formate + 2 phosphate + 3 H(+) [RHEA:23704]
Step 2 of 4: diaminohydroxyphosphoribosylaminopyrimidine deaminase (EC 3.5.4.26); 5-amino-6-(5-phosphoribosylamino)uracil reductase (EC 1.1.1.193). Genes: ribD (H0S70_05915, A0A7H1DZT9)
  2,5-diamino-6-hydroxy-4-(5-phosphoribosylamino)-pyrimidine + H2O + H(+) = 5-amino-6-(5-phospho-D-ribosylamino)uracil + NH4(+) [RHEA:21868]
  5-amino-6-(5-phospho-D-ribitylamino)uracil + NADP(+) = 5-amino-6-(5-phospho-D-ribosylamino)uracil + NADPH + H(+) [RHEA:17845]

Sub-pathway: riboflavin from 2-hydroxy-3-oxobutyl phosphate and 5-amino-6-(D-ribitylamino)uracil
Step 1 of 2: 6,7-dimethyl-8-ribityllumazine synthase (EC 2.5.1.78). Genes: ribH (H0S70_10005, A0A7H1DUN5)
  (2S)-2-hydroxy-3-oxobutyl phosphate + 5-amino-6-(D-ribitylamino)uracil = 6,7-dimethyl-8-(1-D-ribityl)lumazine + phosphate + 2 H2O + H(+) [RHEA:26152]
